Tryptophan metabolism in Eubacterium oxidoreducens DSM 3217
Subsystem of AGORA2 Eubacterium oxidoreducens DSM 3217, a genome-scale metabolic model of Eubacterium oxidoreducens DSM 3217, version 2.01. It holds 9 reactions and 8 genes.

1. Acetyl Coenzyme A C-Acetyltransferase, EC 2.3.1.9
   2 Acetyl-CoA ⇌ Acetoacetyl-CoA + CoA  (cytosol)
   Genes: BLS20_RS06580 or BLS20_RS06580

2. anthranilate synthase, EC 4.1.3.27
   chorismate + L-glutamine → anthranilate + L-glutamate + H+ + Pyruvate  (cytosol)
   Genes: BLS20_RS02840 and BLS20_RS02835

3. anthranilate phosphoribosyltransferase, EC 2.4.2.18
   anthranilate + 5-Phospho-alpha-D-ribose 1-diphosphate → Diphosphate + N-(5-Phospho-D-ribosyl)anthranilate  (cytosol)
   Genes: BLS20_RS02865

4. phosphoribosylanthranilate isomerase, EC 5.3.1.24
   N-(5-Phospho-D-ribosyl)anthranilate ⇌ 1-(2-Carboxyphenylamino)-1-deoxy-D-ribulose 5-phosphate  (cytosol)
   Genes: BLS20_RS02850

5. indole-3-glycerol-phosphate synthase, EC 4.1.1.48
   1-(2-Carboxyphenylamino)-1-deoxy-D-ribulose 5-phosphate + H+ → C-(3-Indolyl)-glycerol 3-phosphate + CO2 + H2O  (cytosol)
   Genes: BLS20_RS02845

6. tryptophan synthase (indoleglycerol phosphate), EC 4.2.1.20
   C-(3-Indolyl)-glycerol 3-phosphate + L-serine → Glyceraldehyde 3-phosphate + H2O + L-tryptophan  (cytosol)
   Genes: BLS20_RS02860 and BLS20_RS02855

7. (1S,2R)-1-C-(indol-3-yl)glycerol 3-phosphate, EC 4.2.1.20
   C-(3-Indolyl)-glycerol 3-phosphate ⇌ Glyceraldehyde 3-phosphate + Indole  (cytosol)
   Genes: BLS20_RS02855 and BLS20_RS02860

8. tryptophan synthase (indole), EC 4.2.1.122, 4.2.1.20
   Indole + L-serine → H2O + L-tryptophan  (cytosol)
   Genes: BLS20_RS02855 and BLS20_RS02860

9. anthranilate synthase 2, EC 4.1.3.27
   chorismate + Ammonium → anthranilate + H2O + H+ + Pyruvate  (cytosol)
   Genes: BLS20_RS02840 and BLS20_RS02835